A KEGG organism pathway
Organism: Providencia stuartii MRSN 2154 (Prokaryotes > Bacteria > Enterobacteria > Providencia)
Genes are placed on KEGG's reference pathway by orthology. The organism may not use every step.

[Reactions]
- Cyclohexane-1-carboxylate => trans-4-Hydroxycyclohexanecarboxylate. Cyclohexane-1-carboxylate + 2 Reduced ferredoxin + Oxygen + 2 H+ <=> trans-4-Hydroxycyclohexanecarboxylate + 2 Oxidized ferredoxin + H2O (R13327, EC 1.14.15.40). Catalysed by 3-phenylpropionate/trans-cinnamate dioxygenase ferredoxin reductase component: S70_19015; ferredoxin, 2Fe-2S: S70_02990.
- 3-Oxoadipyl-CoA => Succinyl-CoA + Acetyl-CoA. Succinyl-CoA + Acetyl-CoA <=> CoA + 3-Oxoadipyl-CoA (R00829, EC 2.3.1.16). Catalysed by acetyl-CoA acyltransferase: fadI (S70_02680), fadA (S70_07700).
- 3-Hydroxypimeloyl-CoA => 3-Oxopimeloyl-CoA. 3-Hydroxypimeloyl-CoA + NAD+ <=> 3-Oxopimeloyl-CoA + NADH + H+ (R05305, EC 1.1.1.35). Catalysed by 3-hydroxyacyl-CoA dehydrogenase / enoyl-CoA hydratase / 3-hydroxybutyryl-CoA epimerase: fadJ (S70_02675); 3-hydroxyacyl-CoA dehydrogenase / enoyl-CoA hydratase / 3-hydroxybutyryl-CoA epimerase / enoyl-CoA isomerase: fadB (S70_07695).
- 3-Oxopimeloyl-CoA => Glutaryl-CoA. 3-Oxopimeloyl-CoA + CoA <=> Glutaryl-CoA + Acetyl-CoA (R05586, EC 2.3.1.16). Catalysed by acetyl-CoA acyltransferase: fadI, fadA.
- Crotonoyl-CoA => (S)-3-Hydroxybutanoyl-CoA. (S)-3-Hydroxybutanoyl-CoA <=> Crotonoyl-CoA + H2O (R03026, EC 4.2.1.17). Catalysed by enoyl-CoA hydratase: S70_09360; 3-hydroxyacyl-CoA dehydrogenase / enoyl-CoA hydratase / 3-hydroxybutyryl-CoA epimerase: fadJ; 3-hydroxyacyl-CoA dehydrogenase / enoyl-CoA hydratase / 3-hydroxybutyryl-CoA epimerase / enoyl-CoA isomerase: fadB.
- (S)-3-Hydroxybutanoyl-CoA => Acetoacetyl-CoA. (S)-3-Hydroxybutanoyl-CoA + NADP+ <=> Acetoacetyl-CoA + NADPH + H+ (R01976, EC 1.1.1.157). Catalysed by 3-hydroxybutyryl-CoA dehydrogenase: S70_09370.
- Acetoacetyl-CoA => Acetyl-CoA. 2 Acetyl-CoA <=> CoA + Acetoacetyl-CoA (R00238, EC 2.3.1.16). Catalysed by acetyl-CoA acyltransferase: fadI, fadA.

The pathway described above: Benzoate degradation - Providencia stuartii MRSN 2154
KEGG pathway psi00362
Class: Metabolism > Xenobiotics biodegradation and metabolism
